A KEGG organism pathway
Organism: Moschus berezovskii (Chinese forest musk deer) (Eukaryotes > Animals > Mammals > Artiodactyla)
The steps and any description are KEGG's general ones. This genome's genes are matched to them by orthology.

Interactions and regulation (reference wiring, genes placed by orthology)
* Key: -> activation, -| inhibition, => induced expression, =| repressed expression, --- binding, -+- dissociation, ..> indirect effect, -/- lost interaction, ... state change.
* ITPR1/ITPR3 is linked to NOS1 and CALM2 group (CALM2, CALM3, CALML6, CALM1, CALML4, 129550549 [CALM], 129551800 [CALM], 129554732 [CALM], 129555444 [CALM], 129562351 [CALM], 129563274 [CALM], 129563997 [CALM], 129564337 [CALM]) via Calcium cation
* CALM2 group -> CAMK2B group (CAMK2B, CAMK2G, CAMK2A, CAMK2D)
* CAMK2B group -> NOS1 (phosphorylation)
* CAMK2B group -> MAPK1/MAPK3 (indirect effect)
* NOS1 is linked to MAPK1/MAPK3 and RASD1 via Nitric oxide
* NOS1 --- C4H1orf226
* C4H1orf226 --- RASD1
* RASD1 -> GNAI3 group (GNAI3, GNAI2, GNAI1, GNAO1, GNB1, GNB2, GNB3, GNB5, GNG3, GNG4, GNG14, GNGT1)
* GNAI3 group -> MAPK1/MAPK3 (indirect effect)
* MAPK1/MAPK3 -> RPS6KA5 (phosphorylation)
* RPS6KA5 -> CREB1 (phosphorylation)
* CREB1 => PER1/PER2/PER3; FOS
* RYR1/RYR2/RYR3 is linked to NOS1 and CALM2 group via Calcium cation
* L-Glutamate is linked to GRIA1 group (GRIA1, GRIA2, GRIA3, GRIA4) and GRIN1 group (GRIN1, GRIN2A, GRIN2B, GRIN2C, GRIN2D) (relation type not given)
* GRIN1 group is linked to NOS1 and CALM2 group via Calcium cation
* GRIN1 group -> CACNA1G/CACNA1H/CACNA1I (indirect effect)
* CACNA1G/CACNA1H/CACNA1I is linked to NOS1 and CALM2 group via Calcium cation
* GRIA1 group -> GRIN1 group (indirect effect)
* GRIN1 group -> CACNA1C/CACNA1D (indirect effect)
* CACNA1C/CACNA1D is linked to CALM2 group and NOS1 via Calcium cation
* NOS1 is linked to GUCY1A1 group (GUCY1A1, GUCY1A2, GUCY1B1, 129556545 [GUCY1B]) via Nitric oxide
* GUCY1A1 group is linked to PRKG1/PRKG2 via 3',5'-Cyclic GMP
* PRKG1/PRKG2 -> CREB1 (indirect effect)
* ADCYAP1 -> ADCYAP1R1
* ADCYAP1R1 -> GNAS group (GNAS, GNB1, GNB2, GNB3, GNB5, GNG3, GNG4, GNG14, GNGT1, 129561531 [GNAS])
* GNAS group -> ADCY1 group (ADCY1, ADCY2, ADCY3, ADCY4, ADCY5, ADCY6, ADCY7, ADCY8, ADCY9, ADCY10, 129543488 [ADCY10])
* ADCY1 group is linked to PRKACB/PRKACA via 3',5'-Cyclic AMP
* PRKACB/PRKACA -> CREB1 (phosphorylation)
* PRKACB/PRKACA -> RPS6KA5 (indirect effect)
* ADCYAP1R1 -> GNAS/129561531 [GNAS]
* GNAS/129561531 [GNAS] -> ADCY1 group
* GNAS/129561531 [GNAS] -+- GNB1 group (GNB1, GNB2, GNB3, GNB5, GNG3, GNG4, GNG14, GNGT1)
* GNB1 group -> MAPK1/MAPK3 (indirect effect)
* RASD1 -| GNB1 group; PRKACB/PRKACA (indirect effect)
* Melatonin is linked to MTNR1B and MTNR1A (relation type not given)
* MTNR1B -> GNAI2 group (GNAI3, GNAI2, GNAI1, GNB1, GNB2, GNB3, GNB5, GNG3, GNG4, GNG14, GNGT1); GNAQ group (GNAQ, GNB1, GNB2, GNB3, GNB5, GNG3, GNG4, GNG14, GNGT1)
* GNAI2 group -| ADCY1 group
* GNAQ group -> PLCB3 group (PLCB3, PLCB4, PLCB1, PLCB2)
* PLCB3 group is linked to PRKCA/PRKCB/PRKCG via Diacylglycerol
* MTNR1A -> GNAI2 group
* GNAI2 group -> KCNJ3 group (KCNJ3, KCNJ6, KCNJ9, KCNJ5)

Genes
* CALM2 (129539293): calmodulin-2 isoform X1 [K02183]
* CALM3 (129546635): calmodulin-3 [K02183]
* 129550549: calmodulin-1-like [K02183]
* CALML6 (129550970): LOW QUALITY PROTEIN: calmodulin-like protein 6 [K02183]
* 129551800: calmodulin-1-like [K02183]
* 129554732: uncharacterized protein LOC129554732 [K02183]
* 129555444: calmodulin-like [K02183]
* 129562351: calmodulin-1-like [K02183]
* CALM1 (129562550): calmodulin-1 isoform X1 [K02183]
* CALML4 (129562982): LOW QUALITY PROTEIN: calmodulin-like protein 4 [K02183]
* 129563274: calmodulin-1-like [K02183]
* 129563997: calmodulin-like [K02183]
* 129564337: calmodulin-1-like [K02183]
* PER2 (129540600): period circadian protein homolog 2 isoform X1 [K02633]
* PRKCA (129544793): protein kinase C alpha type isoform X1 [K02677; EC 2.7.11.13]
* MTNR1A (129549326): melatonin receptor type 1A [K04285]
* MTNR1B (129542121): melatonin receptor type 1B [K04286]
* PRKACB (129540637): cAMP-dependent protein kinase catalytic subunit beta isoform X1 [K04345; EC 2.7.11.11]
* PRKACA (129558401): cAMP-dependent protein kinase catalytic subunit alpha isoform X1 [K04345; EC 2.7.11.11]
* GNG14 (129558470): putative guanine nucleotide-binding protein G(I)/G(S)/G(O) subunit gamma-14 [K04347]
* MAPK1 (129542485): mitogen-activated protein kinase 1 [K04371; EC 2.7.11.24]
* MAPK3 (129545501): mitogen-activated protein kinase 3 [K04371; EC 2.7.11.24]
* FOS (129563123): protein c-Fos [K04379]
* RPS6KA5 (129563546): ribosomal protein S6 kinase alpha-5 isoform X1 [K04445; EC 2.7.11.1]
* CAMK2B (129552563): calcium/calmodulin-dependent protein kinase type II subunit beta isoform X1 [K04515; EC 2.7.11.17]
* CAMK2G (129555700): calcium/calmodulin-dependent protein kinase type II subunit gamma isoform X1 [K04515; EC 2.7.11.17]
* CAMK2A (129558512): calcium/calmodulin-dependent protein kinase type II subunit alpha [K04515; EC 2.7.11.17]
* CAMK2D (129562150): calcium/calmodulin-dependent protein kinase type II subunit delta isoform X1 [K04515; EC 2.7.11.17]
* GNAO1 (129547086): guanine nucleotide-binding protein G(o) subunit alpha isoform X1 [K04534]
* GNB1 (129551433): guanine nucleotide-binding protein G(I)/G(S)/G(T) subunit beta-1 [K04536]
* GNB2 (129545675): guanine nucleotide-binding protein G(I)/G(S)/G(T) subunit beta-2 [K04537]
* GNB5 (129562435): guanine nucleotide-binding protein subunit beta-5 [K04539]
* GNG3 (129548858): guanine nucleotide-binding protein G(I)/G(S)/G(O) subunit gamma-3 [K04540]
* GNG4 (129555099): guanine nucleotide-binding protein G(I)/G(S)/G(O) subunit gamma-4 [K04541]
* GNGT1 (129552025): guanine nucleotide-binding protein G(T) subunit gamma-T1 isoform X1 [K04548]
* ADCYAP1R1 (129552479): pituitary adenylate cyclase-activating polypeptide type I receptor [K04587]
* GNAI3 (129541702): guanine nucleotide-binding protein G(i) subunit alpha-3 [K04630]
* GNAI2 (129547858): guanine nucleotide-binding protein G(i) subunit alpha-2 [K04630]
* GNAI1 (129552346): guanine nucleotide-binding protein G(i) subunit alpha-1 [K04630]
* GNAS (129561499): guanine nucleotide-binding protein G(s) subunit alpha isoforms short isoform X1 [K04632]
* 129561531: neuroendocrine secretory protein 55 [K04632]
* GNAQ (129556766): guanine nucleotide-binding protein G(q) subunit alpha [K04634]
* CACNA1C (129535727): voltage-dependent L-type calcium channel subunit alpha-1C [K04850]
* CACNA1D (129547932): voltage-dependent L-type calcium channel subunit alpha-1D isoform X1 [K04851]
* CACNA1G (129544256): voltage-dependent T-type calcium channel subunit alpha-1G isoform X1 [K04854]
* CACNA1H (129545215): voltage-dependent T-type calcium channel subunit alpha-1H isoform X1 [K04855]
* CACNA1I (129535899): voltage-dependent T-type calcium channel subunit alpha-1I [K04856]
* ITPR1 (129548039): inositol 1,4,5-trisphosphate receptor type 1 [K04958]
* ITPR3 (129543844): inositol 1,4,5-trisphosphate receptor type 3 isoform X1 [K04960]
* RYR1 (129546860): ryanodine receptor 1 isoform X1 [K04961]
* RYR2 (129555843): ryanodine receptor 2 [K04962]
* RYR3 (129562454): ryanodine receptor 3 isoform X1 [K04963]
* KCNJ3 (129538680): potassium inwardly-rectifying channel subfamily J member 3 [K04997]
* KCNJ5 (129548472): potassium inwardly-rectifying channel subfamily J member 5 [K04999]
* KCNJ6 (129552267): G protein-activated inward rectifier potassium channel 2 [K05000]
* KCNJ9 (129541329): potassium inwardly-rectifying channel subfamily J member 9 [K05002]
* GRIA1 (129559020): glutamate receptor 1 isoform X1 [K05197]
* GRIA2 (129542260): glutamate receptor 2 [K05198]
* GRIA3 (129564201): glutamate receptor 3 [K05199]
* GRIA4 (129554234): glutamate receptor 4 [K05200]
* GRIN1 (129539066): glutamate receptor ionotropic, NMDA 1 [K05208]
* GRIN2A (129545368): glutamate receptor ionotropic, NMDA 2A [K05209]
* GRIN2B (129536255): glutamate receptor ionotropic, NMDA 2B [K05210]
* GRIN2C (129538079): glutamate receptor ionotropic, NMDA 2C isoform X1 [K05211]
* GRIN2D (129546598): glutamate receptor ionotropic, NMDA 2D [K05212]
* ADCYAP1 (129549588): pituitary adenylate cyclase-activating polypeptide [K05262]
* PLCB3 (129548814): 1-phosphatidylinositol 4,5-bisphosphate phosphodiesterase beta-3 isoform X1 [K05858; EC 3.1.4.11]
* PLCB4 (129556526): 1-phosphatidylinositol 4,5-bisphosphate phosphodiesterase beta-4 isoform X1 [K05858; EC 3.1.4.11]
* PLCB1 (129556560): 1-phosphatidylinositol 4,5-bisphosphate phosphodiesterase beta-1 isoform X1 [K05858; EC 3.1.4.11]
* PLCB2 (129563187): 1-phosphatidylinositol 4,5-bisphosphate phosphodiesterase beta-2 isoform X1 [K05858; EC 3.1.4.11]
* CREB1 (129538457): cyclic AMP-responsive element-binding protein 1 isoform X1 [K05870]
* PRKG1 (129555589): cGMP-dependent protein kinase 1 isoform X1 [K07376; EC 2.7.11.12]
* GNB3 (129536555): guanine nucleotide-binding protein G(I)/G(S)/G(T) subunit beta-3 [K07825]
* RASD1 (129537210): RAS, dexamethasone-induced Ras-related protein 1 [K07843]
* ADCY1 (129552085): adenylate cyclase type 1 [K08041; EC 4.6.1.1]
* ADCY2 (129553378): adenylate cyclase type 2 [K08042; EC 4.6.1.1]
* ADCY3 (129539229): adenylate cyclase type 3 [K08043; EC 4.6.1.1]
* ADCY4 (129562463): adenylate cyclase type 4 [K08044; EC 4.6.1.1]
* ADCY5 (129536585): adenylate cyclase type 5 [K08045; EC 4.6.1.1]
* ADCY6 (129535859): adenylate cyclase type 6 isoform X1 [K08046; EC 4.6.1.1]
* ADCY7 (129547117): adenylate cyclase type 7 isoform X1 [K08047; EC 4.6.1.1]
* ADCY8 (129560440): adenylate cyclase type 8 [K08048; EC 4.6.1.1]
* ADCY9 (129545325): adenylate cyclase type 9 [K08049; EC 4.6.1.1]
* ADCY10 (129540867): adenylate cyclase type 10 [K11265; EC 4.6.1.1]
* 129543488: adenylate cyclase type 10-like isoform X1 [K11265; EC 4.6.1.1]
* GUCY1A1 (129542425): guanylate cyclase soluble subunit alpha-1 [K12318; EC 4.6.1.2]
* GUCY1A2 (129554286): guanylate cyclase soluble subunit alpha-2 [K12318; EC 4.6.1.2]
* GUCY1B1 (129542528): guanylate cyclase soluble subunit beta-1 isoform X1 [K12319; EC 4.6.1.2]
* 129556545: LOW QUALITY PROTEIN: guanylate cyclase soluble subunit beta-2-like [K12319; EC 4.6.1.2]
* NOS1 (129542907): nitric oxide synthase, brain isoform X1 [K13240; EC 1.14.13.39]
* C4H1orf226 (129541282): carboxyl-terminal PDZ ligand of neuronal nitric oxide synthase protein isoform X1 [K16513]
* PRKG2 (129561781): cGMP-dependent protein kinase 2 [K19477; EC 2.7.11.12]
* PRKCB (129545462): protein kinase C beta type isoform X1 [K19662; EC 2.7.11.13]
* PRKCG (129546400): protein kinase C gamma type [K19663; EC 2.7.11.13]
* PER1 (129543398): period circadian protein homolog 1 isoform X1 [K21944]
* PER3 (129551483): period circadian protein homolog 3 isoform X1 [K21945]

The pathway described above: Circadian entrainment - Moschus berezovskii (Chinese forest musk deer)
KEGG pathway mbez04713
Class: Organismal Systems > Environmental adaptation
